Organism: Rhizobium etli CFN 42. Proteins placed by automatic annotation (unreviewed entries).

Sub-pathway: D-alanine from L-alanine
Step 1 of 1: alanine racemase (EC 5.1.1.1). Genes: dadX (RHE_PF00437, Q2JYK9), alr (RHE_CH01432, Q2KAA1)
  L-alanine = D-alanine [RHEA:20249]

Pathway: D-alanine biosynthesis (amino-acid biosynthesis) in Rhizobium etli CFN 42.
